chitin degradation II (Vibrio)

Organism: Citrus sinensis
Source: SweetorangeCyc enzyme list, placed on PMN pathways by enzyme name (computationally predicted pathway/genome database)

Steps:
1. chitin + H2O => 2 chitodextrin (EC 3.2.1.14; 3.2.1.14-RXN)
   enzyme: endochitinase, encoded by ORANGE1.1G032197M.G, ORANGE1.1G045378M.G, ORANGE1.1G046094M.G, ORANGE1.1G026315M.G, ORANGE1.1G046015M.G, ORANGE1.1G035598M.G, ORANGE1.1G024628M.G, ORANGE1.1G036029M.G, ORANGE1.1G043511M.G, ORANGE1.1G048651M.G, ORANGE1.1G035991M.G, ORANGE1.1G042934M.G, ORANGE1.1G011487M.G, ORANGE1.1G021511M.G, ORANGE1.1G041898M.G, ORANGE1.1G044801M.G, ORANGE1.1G003932M.G, ORANGE1.1G030642M.G, ORANGE1.1G043794M.G, ORANGE1.1G023873M.G, ORANGE1.1G026928M.G, ORANGE1.1G032636M.G, ORANGE1.1G033376M.G, ORANGE1.1G037639M.G, ORANGE1.1G040415M.G, ORANGE1.1G041217M.G, ORANGE1.1G020187M.G, ORANGE1.1G043488M.G, ORANGE1.1G009209M.G, ORANGE1.1G012216M.G, ORANGE1.1G035910M.G, ORANGE1.1G040722M.G
2. a chitodextrin [out] => a chitodextrin [in] (TRANS-RXN-323)
   no enzyme is linked to this step in the database
3. a chitodextrin + n H2O => n N,N'-diacetylchitobiose + N,N',N''-triacetylchitotriose (EC 3.2.1.202; RXN-12623)
   no enzyme is linked to this step in the database
4. N,N',N''-triacetylchitotriose + H2O => N,N'-diacetylchitobiose + N-acetyl-D-glucosamine (EC 3.2.1.52; RXN-12626)
   no enzyme is linked to this step in the database
5. N,N'-diacetylchitobiose + H2O => 2 N-acetyl-D-glucosamine (EC 3.2.1.52; RXN-12625)
   no enzyme is linked to this step in the database
   follows step 3

Genes (32): ORANGE1.1G032197M.G, ORANGE1.1G045378M.G, ORANGE1.1G046094M.G, ORANGE1.1G026315M.G, ORANGE1.1G046015M.G, ORANGE1.1G035598M.G, ORANGE1.1G024628M.G, ORANGE1.1G036029M.G, ORANGE1.1G043511M.G, ORANGE1.1G048651M.G, ORANGE1.1G035991M.G, ORANGE1.1G042934M.G, ORANGE1.1G011487M.G, ORANGE1.1G021511M.G, ORANGE1.1G041898M.G, ORANGE1.1G044801M.G, ORANGE1.1G003932M.G, ORANGE1.1G030642M.G, ORANGE1.1G043794M.G, ORANGE1.1G023873M.G, ORANGE1.1G026928M.G, ORANGE1.1G032636M.G, ORANGE1.1G033376M.G, ORANGE1.1G037639M.G, ORANGE1.1G040415M.G, ORANGE1.1G041217M.G, ORANGE1.1G020187M.G, ORANGE1.1G043488M.G, ORANGE1.1G009209M.G, ORANGE1.1G012216M.G, ORANGE1.1G035910M.G, ORANGE1.1G040722M.G

Identifier: PWY-6902
Pathway class: Chitin Degradation; Glycan Pathways
Evidence in the reference record: computational

Summary (from the reference record of this pathway):
General Background Chitin is the second most abundant biologically produced polymer (cellulose is the most abundant). Chitin is found in the cell walls of fungi, yeast and green algae, as well as the exoskeletons of crustaceans (including planktonic types) and insects. In the marine environment chitin is an abundant polysaccharide that is a source of carbon and nitrogen for marine organisms. Its degradation by several genera of marine chitinolytic bacteria is part of the cycling of nutrients in ocean water. In addition to ocean water, chitinase genes have been identified in bacteria from freshwater and saline lakes, estuaries, and soil. Within bacteria, the ability to degrade chitin appears to be limited to the Proteobacteria, Bacteroidetes, Actinobacteria and Firmicutes (in [PMID 17933912] and reviewed in [PMID 21607543]). Some bacterial species have been shown to contain multiple chitinase genes to efficiently utilize different forms of chitin and some of its by-products [PMID 16535505]. Chitin degradation is also important in the terrestrial environment where it is degraded by chitinolytic enzymes in plants, fungi, insects and mammals, as well as other bacteria. The pathway shown here is the beginning of the chitin catabolic pathway as studied in the family Vibrionaceae (the later part of the pathway is described in chitin derivatives degradation. However, since the enzymes EC 3.2.1.14, chitinase and EC 3.2.1.52, β-N-acetylhexosaminidase are also found in many other organisms, this segment of the pathway is potentially present in a wide taxonomic range. About This Pathway The chitin catabolic pathway has been studied in species of the genus Vibrio [PMID 1761533, 11850417, 17933912, 19553519]. The proposed pathway shown here for Vibrio cholerae and Vibrio furnissii involves a core set of genes that appear to be conserved in members of the family Vibrionaceae. The predicted gene functions are based on a combination of biochemical evidence in Vibrio species, microarray expression data, experimental evidence, and bioinformatic predictions [PMID 17933912]. Overall, chitin utilization is a highly complex process that has been divided into several stages (sensing, attachment, extracellular degradation, uptake and catabolism) and involves many genes [PMID 14699052, 14983042]. The overall pathway spans the extracellular space, periplasm, and cytosol. This pathway shows reactions that can occur in the extracellular space and periplasm, as proposed and summarized in [PMID 17933912]. The cytosolic reactions are shown in pathway chitin derivatives degradation as indicated by the pathway link. Several extracellular chitinases break down the chitin polymer into chitodextrins greater than two residues in length (N-acetyl-D-glucosamine oligosaccharides, GlcNAcn) [PMID 9791107, 14983042, 16535505]. These oligosaccharides are transported into the periplasm via a specific outer membrane known as chitoporin [PMID 10913115]. Any GlcNAc monomers (N-acetyl-D-glucosamine) or GlcNAc dimers (N,N'-diacetylchitobiose) are believed to enter via nonspecific outer membrane porins (not shown) [PMID 17933912]. In the periplasm, chitodextrinases [PMID 8969204] and β-N-acetylglucosaminidases [PMID 8969205] degrade the GlcNAc oligosaccharides to monomers and dimers. The dimer (N,N'-diacetylchitobiose) is transported across the inner membrane into the cytosol by an ABC-type transporter (as shown in pathway chitin derivatives degradation) [PMID 14699052, 8969203, 17933912]. The monomer (N-acetyl-D-glucosamine) can be transported across the inner membrane into the cytosol with concomitant phosphorylation to N-acetyl-D-glucosamine 6-phosphate by a PTSGlcNAc transporter (as shown in pathway chitin derivatives degradation) [PMID 8969209, 14699052, 17933912]. The Vibrio furnissii GlcNAc/Glc PTS permease has been partially characterized [PMID 8969209]. Although not shown in this pathway, it has been suggested that because some forms of natural chitin can contain deacetylated residues (see chitin deacetylase and [PMID 16878976]) partially deacetylated chitooligosaccharides might also be found in the periplasm ([PMID 17933912]). For example, the disaccharide GlcNAc-GlcN (N-acetyl-β-D-glucosaminyl-(1→4)-D-glucosamine) was proposed to be catabolized in the periplasm by a deacetylase (VC1280) [PMID 17933912]. However, the VC1280 enzyme (see chitin oligosaccharide deacetylase) was shown by [PMID 17884842] to be secreted into the extracellular medium. It was specific for the penultimate GlcNAc moiety at the nonreducing end of chitooligosaccharides, but its action on substrate GlcNAc-GlcN was not experimentally tested. If the proposed product (GlcN)2 (chitobiose) is present in the periplasm, it could undergo PTS transport into the cytosol with concomitant phosphorylation [PMID 14983042, 17933912] as shown in pathway chitin derivatives degradation. Some other Vibrio species such as Vibrio parahaemolyticus and Vibrio alginolyticus, contain a gene that encodes an extracellular chitin disaccharide deacetylase, EC 3.5.1.105 (see chitin oligosaccharide deacetylase and chitin disaccharide deacetylase for these organisms, respectively). These enzymes hydrolyze the acetamide bond at the reducing end residue of N,N'-diacetylchitobiose (the major hydrolysis product of extracellular chitinase) to produce extracellular GlcNAc-GlcN (N-acetyl-β-D-glucosaminyl-(1→4)-D-glucosamine). This latter compound has been shown in Vibrio parahaemolyticus to be a specific inducer of chitinolytic enzyme synthesis and also a chemotactic attractant in these organisms [PMID 19553519, 21575022]. Carnivorous Plants A few plants have specialized their physiology to consume and digest insects as a source of nutrients [PMID 20009546]. Several species of carnivorous plants are known, including Nepenthes, popularly known as the pitcher plant. These plants produce pitchers, specialized morphological adaptations geared to trap, retain and digest insects [PMID 21135573]. The pitchers contain a highly acidic fluid rich in digestive enzymes. Studies have shown that when a prey is trapped the pH in the pitcher fluid drops due to the activity of proton pumps [PMID 11525511]. Several enzymes have been reported in the pitcher fluid, including β-D-xylosidase, β-1,3-glucanase and chitinases. The chitinases are essential for the degradation of the hard chitin exteriors of the insect prey [PMID 18183948].
